AMP biosynthesis via salvage pathway in Streptomyces laurentii

Class: Purine metabolism. Proteins placed by automatic annotation (unreviewed entries).

Sub-pathway: AMP from ADP
Step 1 of 1: adenylate kinase (EC 2.7.4.3). Genes: adk (SLA_4579, A0A160P4D2), adk (SLA_2061, A0A169NC99)
  AMP + ATP = 2 ADP [RHEA:12973]

Sub-pathway: AMP from adenine
Step 1 of 1: adenine phosphoribosyltransferase (EC 2.4.2.7). Genes: apt (SLA_1010, A0A160NW74)
  AMP + diphosphate = 5-phospho-alpha-D-ribose 1-diphosphate + adenine [RHEA:16609]
